D-galactose detoxification

Organism: Medicago truncatula
Source: MtruncatulaCyc table of 20230103 (computationally predicted pathway/genome database)

Identifier: PWY-3821
Synonyms: UDP-D-galatose biosynthesis (from D-galactose)
Pathway class: Detoxification
Linked pathways: UDP-α-D-glucose -> UDP-α-D-xylose biosynthesis -> sucrose biosynthesis I (from photosynthesis)
Evidence in the reference record: computational

Summary (from the reference record of this pathway):
Even at low concentrations, free galactose and its derivatives are toxic to plants. This has been shown to be due to the inhibition of incorporation of glucose into cellulose, which in turns results in an inhibition of elongation of growth. However the molecular basis galactose toxicity is unclear. Feeding inhibitory concentrations of external galactose to intact roots is linked to an increase in galactose-1-phosphate but a decrease of UDP-galactose. It was shown that galactose-1-phosphate can act as a competitive inhibitor of UTP:glucose-1-phosphate uridyl transferase thereby inhibiting the formation of UDP-glucose, a precursor of cellulose biosynthesis (note that it was subsequently argued that the concentration of galactose-1-phosphate used in the experiment is unlikely to be physiological [PMID 9225860]. Other studies using galactose-resistant cell lines offered UDP-galactose as the main toxic metabolite (resistant lines were characterized by increased levels of UDP-galactose-4-epimerase). Irrespective of the exact mode of toxicity, plants must exercise a tight control over the levels of free galactose and its phosphorylated derivatives. Although galactose degradation is often understood to occur via the transfer of the UDP moiety of UDP-glucose to galactose-1-phosphate to form UDP-galactose (Leloir pathway, see galactose degradation I (Leloir pathway)), the degradation of galactose has also been shown in plants to occur via the conversion of galactose-1-phosphate to UDP-galactose by an uridyltransferase using UTP as uridine diphosphate source. The uridylation of galactose-1-phosphate is followed by the epimerization of UDP-galactose into UDP-glucose which is thought to play a central role as 'branch point' metabolite (formation of glucose-1-phosphate for energy needs, synthesis of transportable sucrose, or cell-wall synthesis in developing seedlings).

Reactions in order:
1. α-D-galactopyranose + ATP => H+ + α-D-galactose 1-phosphate + ADP (EC 2.7.1.6; GALACTOKIN-RXN)
   enzyme: galactokinase, encoded by MtrunA17_Chr4g0068661
2. H+ + α-D-galactose 1-phosphate + UTP => UDP-α-D-galactose + diphosphate (EC 2.7.7.10, 2.7.7.64; UTPHEXPURIDYLYLTRANS-RXN)
   enzyme: UDP-galactose pyrophosphorylase, encoded by MtrunA17_Chr3g0125301
3. UDP-α-D-galactose <=> UDP-α-D-glucose (EC 5.1.3.2; UDPGLUCEPIM-RXN)
   enzyme: UDP-glucose 4-epimerase, encoded by MtrunA17_Chr1g0155581, MtrunA17_Chr4g0068661, MtrunA17_Chr4g0076751, MtrunA17_Chr5g0396571, MtrunA17_Chr5g0396581, MtrunA17_Chr8g0386331, MtrunA17_Chr8g0388261

Genes (8): MtrunA17_Chr4g0068661, MtrunA17_Chr3g0125301, MtrunA17_Chr1g0155581, MtrunA17_Chr4g0076751, MtrunA17_Chr5g0396571, MtrunA17_Chr5g0396581, MtrunA17_Chr8g0386331, MtrunA17_Chr8g0388261
